Vesicle trafficking > endocytic trafficking > ESCRT-mediated sorting > ESCRT-III complex > component VPS24
Solanum lycopersicum, MapMan bin assignment (PLAZA 5.0)

Identifier: 22.4.1.3.4
Parent bin: Vesicle trafficking > endocytic trafficking > ESCRT-mediated sorting > ESCRT-III complex

Genes assigned to this bin (2):
- LOC101268191 (vacuolar protein sorting-associated protein 24 homolog 1)
- LOC101259117 (vacuolar protein sorting-associated protein 24 homolog 1-like)
